Organism: Rhynchophorus ferrugineus. Proteins placed by automatic annotation (unreviewed entries).

Sub-pathway: L-threonine from L-aspartate
Step 3 of 5: homoserine dehydrogenase (EC 1.1.1.3). Genes: GWI33_010085 (A0A834I8M2)
  L-homoserine + NADP(+) = L-aspartate 4-semialdehyde + NADPH + H(+) [RHEA:15761]

Pathway: L-threonine biosynthesis (amino-acid biosynthesis) in Rhynchophorus ferrugineus.
